Lipoprotein biosynthesis (signal peptide cleavage) in Hymenobacter chitinivorans DSM 11115

Class: Protein modification. Proteins placed by automatic annotation (unreviewed entries).

Other members. Genes: lspA (CLV45_4044, A0A2M9ARM1)
